Organism: Marinobacter guineae. Proteins placed by automatic annotation (unreviewed entries).

Sub-pathway: spermidine from putrescine
Step 1 of 1: spermidine synthase (EC 2.5.1.16). Genes: speE (CLH62_08450, A0A2G1VFU4)
  S-adenosyl 3-(methylsulfanyl)propylamine + putrescine = S-methyl-5'-thioadenosine + spermidine + H(+) [RHEA:12721]

Pathway: spermidine biosynthesis (amine and polyamine biosynthesis) in Marinobacter guineae.
